Organism: Calamus simplicifolius
Source: MapMan bin assignment (PLAZA 5.0)

Genes assigned to this bin (1):
- CALSI_Maker00037312

MapMan bin: External stimuli response > gravity > sensing and signalling > ubiquitin protein ligase (WAV3)
Identifier: 26.3.1.6
Parent bin: External stimuli response > gravity > sensing and signalling
